# Carbapenem biosynthesis - Actinosynnema mirum
KEGG pathway ami00332
Organism: Actinosynnema mirum (Prokaryotes > Bacteria > Actinomycetota > Actinosynnema)
Derived from the reference map by orthology, which does not show that the pathway is active here.
Class: Metabolism > Biosynthesis of other secondary metabolites

Carbapenems are broad-spectrum beta-lactam antibiotics, which are often considered as the antibiotics of last resort. A naturally occurring carbapenem, thienamycin, was first discovered in Streptomyces cattleya. This diagram shows how a simple carbapenem, carbapenem-3-carboxylate, is synthesized from malonyl-CoA and pyrroline-5-carboxylate. For structurally complex carbapenems, such as thienamycin, olivanic acid, epi-thienamycin and carbapenems of the OA-6129 group, uncertainty remains about the mechanism and timing for the inversion of the C-5 carbapenam bridgehead, the desaturation of the C-2/C-3 bond and the attachment of the C-2 and C-6 side chains.

Reactions:
* L-Glutamate => L-Glutamyl 5-phosphate. ATP + L-Glutamate <=> ADP + L-Glutamyl 5-phosphate (R00239, EC 2.7.2.11). Catalysed by glutamate 5-kinase: Amir_1190.
* L-Glutamyl 5-phosphate => L-Glutamate 5-semialdehyde. L-Glutamate 5-semialdehyde + Orthophosphate + NADP+ <=> L-Glutamyl 5-phosphate + NADPH + H+ (R03313, EC 1.2.1.41). Catalysed by glutamate-5-semialdehyde dehydrogenase: Amir_1194.
